A KEGG organism pathway
Organism: Arabidopsis lyrata (lyrate rockcress) (Eukaryotes > Plants > Eudicots > Mustard family)
Genes are placed on KEGG's reference pathway by orthology. The organism may not use every step.
Only part of this genome's gene assignments is listed here.

## Genes
- 9313006: homocysteine S-methyltransferase 1 [K00547; EC 2.1.1.10]
- 9314575: homocysteine S-methyltransferase 2 [K00547; EC 2.1.1.10]
- 9321588: homocysteine S-methyltransferase 3 [K00547; EC 2.1.1.10]
- 9302994: glycine hydroxymethyltransferase [K00600; EC 2.1.2.1]
- 9303311: glycine hydroxymethyltransferase [K00600; EC 2.1.2.1]
- 9304401: glycine hydroxymethyltransferase [K00600; EC 2.1.2.1]
- 9306422: glycine hydroxymethyltransferase [K00600; EC 2.1.2.1]
- 9308303: glycine hydroxymethyltransferase [K00600; EC 2.1.2.1]
- 9327283: glycine hydroxymethyltransferase [K00600; EC 2.1.2.1]
- 9329268: glycine hydroxymethyltransferase [K00600; EC 2.1.2.1]
- 110230025: folylpolyglutamate synthase [K01930; EC 6.3.2.17]
- 9307263: folylpolyglutamate synthase [K01930; EC 6.3.2.17]
- 9312385: folylpolyglutamate synthase [K01930; EC 6.3.2.17]
- 9307613: 5-formyltetrahydrofolate cyclo-ligase, mitochondrial [K01934; EC 6.3.3.2]
- 9325162: 5-formyltetrahydrofolate cyclo-ligase-like protein COG0212 [K01934; EC 6.3.3.2]
- 9314540: ATP-binding cassette, subfamily C (CFTR/MRP), member 2 [K05666]
- 9302006: ABC transporter G family member 8 [K05681]
- 9305637: ABC transporter G family member 9 [K05681]
- 9305729: ABC transporter G family member 4 [K05681]
- 9307643: ABC transporter G family member 6 [K05681]
- 9307953: ABC transporter G family member 23 [K05681]
- 9309331: ABC transporter G family member 22 [K05681]
- 9312203: ABC transporter G family member 27 isoform X1 [K05681]
- 9312810: ABC transporter G family member 7 isoform X1 [K05681]
- 9312989: ABC transporter G family member 21 [K05681]
- 9313991: ABC transporter G family member 20 [K05681]
- 9314084: ABC transporter G family member 16 [K05681]
- 9314085: ABC transporter G family member 17 [K05681]
- 9314086: ABC transporter G family member 18 [K05681]
- 9314088: ABC transporter G family member 19 [K05681]
- 9315730: LOW QUALITY PROTEIN: ABC transporter G family member 2 [K05681]
- 9315859: ABC transporter G family member 1 [K05681]
- 9318876: ABC transporter G family member 26 [K05681]
- 9319871: ABC transporter G family member 5 [K05681]
- 9321485: ABC transporter G family member 15 [K05681]
- 9324918: ABC transporter G family member 25 [K05681]
- 9327703: ABC transporter G family member 13 [K05681]
- 9327705: ABC transporter G family member 12 [K05681]
- 9329032: ABC transporter G family member 11 [K05681]
- 9329746: ABC transporter G family member 14 [K05681]
- 9330494: ABC transporter G family member 10 [K05681]

This pathway is Folate transport and metabolism - Arabidopsis lyrata (lyrate rockcress).
KEGG pathway aly04981
Class: Organismal Systems > Digestive system
